Organism: Chondrus crispus
Source: MapMan bin assignment (Mercator4 X4, Ensembl Plants 39)

GATA transcription factor (2):
- CHC_T00000149001 (hypothetical protein)
- CHC_T00004893001 (hypothetical protein)

MapMan bin: RNA biosynthesis > transcriptional activation > C2C2 superfamily
Identifier: 15.7.1
Parent bin: RNA biosynthesis > transcriptional activation
Child terms with annotated genes: RNA biosynthesis > transcriptional activation > C2C2 superfamily > GATA transcription factor (2)
